MapMan bin: Solute transport > channels > AMT family
Species: Asparagus officinalis
Database: MapMan bin assignment (PLAZA 5.0)
Identifier: 24.3.4
Parent bin: Solute transport > channels
Child terms with annotated genes: Solute transport > channels > AMT family > ammonium transporter (AMT2/3) (6)

Solute transport > channels > AMT family > ammonium transporter (AMT2/3) (6):
evm.TU.AsparagusV1_01.3397.V1.1, evm.TU.AsparagusV1_04.1849.V1.1, evm.TU.AsparagusV1_03.452.V1.1, evm.TU.AsparagusV1_07.3346.V1.1, evm.TU.AsparagusV1_08.1870.V1.1, evm.TU.AsparagusV1_07.3347.V1.1
